EMBL GEMs Hamadaea tsunoensis DSM 44101: Propanoate metabolism
Organism: Hamadaea tsunoensis DSM 44101
3 reactions and 7 genes.
The model file names no subsystems; reactions are grouped by the subsystem or pathway that their identifiers have in BiGG, VMH, KEGG or MetaCyc, so a group may be only a fragment of its pathway.

1. Acetyl-CoA synthase (propionate) (ACS2), EC 6.2.1.17
   ATP + CoA + Propionate (n-C3:0) -> AMP + Propanoyl-CoA + Diphosphate  (cytosol)
   Genes: WP_027341894.1 or WP_027345554.1

2. Propionyl-CoA carboxylase (PPCOAC), EC 6.4.1.3
   ATP + Bicarbonate + Propanoyl-CoA -> ADP + H+ + (S)-Methylmalonyl-CoA + Phosphate  (cytosol)
   Genes: WP_027342820.1 or (WP_027342637.1 and WP_034590400.1) or (WP_034590400.1 and WP_051366005.1)

3. (S)-Methylmalonate semialdehyde:NAD+ oxidoreductase (CoA-propanoylating) (MMTSAO), EC 1.2.1.27
   CoA + NAD+ + (S)-Methylmalonate semialdehyde -> CO2 + NADH + Propanoyl-CoA  (cytosol)
   Genes: WP_027347074.1